EMBL GEMs Streptomyces viridochromogenes DSM 40736: Folate Metabolism
Organism: Streptomyces viridochromogenes DSM 40736
13 reactions and 14 genes.
The model file names no subsystems; reactions are grouped by the subsystem or pathway that their identifiers have in BiGG, VMH, KEGG or MetaCyc, so a group may be only a fragment of its pathway.

1. Glycolaldehyde dehydrogenase, EC 1.2.1.21
   Glycolaldehyde + H2O + Nicotinamide adenine dinucleotide -> Glycolate + 2 H+ + Nicotinamide adenine dinucleotide - reduced  (cytosol)
   Genes: WP_003991966.1 or WP_003993748.1 or WP_039933549.1

2. 2-amino-4-hydroxy-6-hydroxymethyldihydropteridine diphosphokinase
   ATP + 2 Amino 4 hydroxy 6 hydroxymethyl 7 8 dihydropteridine -> AMP + H+ + 2 Amino 4 hydroxy 6 hydroxymethyl 7 8 dihydropteridine diphosphate  (cytosol)
   Genes: WP_003991992.1

3. Dihydropteroate synthase, EC 2.5.1.15
   4-Aminobenzoate + 2 Amino 4 hydroxy 6 hydroxymethyl 7 8 dihydropteridine diphosphate -> Dihydropteroate + Diphosphate  (cytosol)
   Genes: WP_003991995.1 or WP_003992752.1

4. Methylenetetrahydrofolate dehydrogenase (NADP), EC 1.5.1.5
   5,10-Methylenetetrahydrofolate + Nicotinamide adenine dinucleotide phosphate <-> 5,10-Methenyltetrahydrofolate + Nicotinamide adenine dinucleotide phosphate - reduced  (cytosol)
   Genes: WP_003994042.1 or WP_003994756.1

5. Methenyltetrahydrofolate cyclohydrolase, EC 3.5.4.9
   H2O + 5,10-Methenyltetrahydrofolate <-> 10-Formyltetrahydrofolate + H+  (cytosol)
   Genes: WP_003994042.1 or WP_003994756.1

6. Formyltetrahydrofolate deformylase, EC 3.5.1.10
   10-Formyltetrahydrofolate + H2O -> Formate + H+ + 5,6,7,8-Tetrahydrofolate  (cytosol)
   Genes: WP_003991050.1 or WP_003994761.1

7. Tetrahydrofolate aminomethyltransferase, EC 2.1.2.10
   H2O + 5,10-Methenyltetrahydrofolate -> 5-Formyltetrahydrofolate + H+  (cytosol)
   Genes: WP_003992493.1

8. Aminomethyltransferase, EC 2.1.2.10
   5-Formyltetrahydrofolate + H+ -> H2O + 5,10-Methenyltetrahydrofolate  (cytosol)
   Genes: WP_003993101.1 or WP_052310292.1

9. 5 formethyltetrahydrofolate cyclo ligase, EC 6.3.3.2
   5-Formyltetrahydrofolate + ATP -> ADP + 5,10-Methenyltetrahydrofolate + Phosphate  (cytosol)
   Genes: WP_052310292.1

10. Methylenetetrahydrofolate dehydrogenase  NAD, EC 1.5.1.15
   5,10-Methylenetetrahydrofolate + Nicotinamide adenine dinucleotide -> 5,10-Methenyltetrahydrofolate + Nicotinamide adenine dinucleotide - reduced  (cytosol)
   Genes: WP_003994042.1 or WP_003994756.1

11. 5,10-methylenetetrahydrofolate reductase (NADH), EC 1.5.1.20
   2 H+ + 5,10-Methylenetetrahydrofolate + Nicotinamide adenine dinucleotide - reduced -> 5-Methyltetrahydrofolate + Nicotinamide adenine dinucleotide  (cytosol)
   Genes: WP_003988574.1

12. 5,10-methylenetetrahydrofolate reductase (NADH), EC 1.5.1.20
   H+ + 5,10-Methylenetetrahydrofolate + Nicotinamide adenine dinucleotide - reduced -> 5-Methyltetrahydrofolate + Nicotinamide adenine dinucleotide  (cytosol)
   Genes: WP_003988574.1

13. 5 10 methylenetetrahydrofolatereductase  NADPH, EC 1.5.1.20
   2 H+ + 5,10-Methylenetetrahydrofolate + Nicotinamide adenine dinucleotide phosphate - reduced -> 5-Methyltetrahydrofolate + Nicotinamide adenine dinucleotide phosphate  (cytosol)
   Genes: WP_003988574.1

Genes: WP_003991995.1, WP_003992752.1, WP_003993101.1, WP_052310292.1, WP_003991050.1, WP_003994761.1, WP_003991966.1, WP_003993748.1, WP_039933549.1, WP_003991992.1, WP_003994042.1, WP_003994756.1, WP_003988574.1, WP_003992493.1